# Vesicle trafficking > endocytic trafficking > endocytic recycling

Organism: Cenchrus purpureus
Source: MapMan bin assignment (PLAZA 5.0)

Vesicle trafficking > endocytic trafficking > endocytic recycling > regulatory protein (EHD) (8):
- GWHGAORA015417
- GWHGAORA020900
- GWHGAORA029036
- GWHGAORA057434
- GWHGAORA057452
- GWHGAORA058382
- GWHGAORA063544
- GWHGAORA063562

Identifier: 22.4.4
Parent bin: Vesicle trafficking > endocytic trafficking
Child terms with annotated genes: Vesicle trafficking > endocytic trafficking > endocytic recycling > regulatory protein (EHD) (8)
